Pentose phosphate pathway - Methanococcus maripaludis OS7
KEGG pathway mmao00030
Organism: Methanococcus maripaludis OS7 (Prokaryotes > Archaea > Methanobacteriota > Methanococcus)
Derived from the reference map by orthology, which does not show that the pathway is active here.
Class: Metabolism > Carbohydrate metabolism

Pentose phosphate pathway, non-oxidative phase, fructose-6P => ribose-5P (module M00007, complete in this genome):
(1) D-Fructose 6-phosphate + D-Glyceraldehyde 3-phosphate <=> D-Erythrose 4-phosphate + D-Xylulose 5-phosphate (R01067, EC 2.2.1.1). Catalysed by transketolase: MMOS7_12210, MMOS7_12230.
(2) D-Erythrose 4-phosphate + D-Fructose 6-phosphate <=> Sedoheptulose 7-phosphate + D-Glyceraldehyde 3-phosphate. Sedoheptulose 7-phosphate + D-Glyceraldehyde 3-phosphate <=> D-Erythrose 4-phosphate + D-Fructose 6-phosphate (R08575, EC 2.2.1.2). Catalysed by transaldolase: tal (MMOS7_14120).
(3) Sedoheptulose 7-phosphate + D-Glyceraldehyde 3-phosphate <=> D-Ribose 5-phosphate + D-Xylulose 5-phosphate (R01641, EC 2.2.1.1). Catalysed by transketolase: MMOS7_12210, MMOS7_12230.
(4) D-Xylulose 5-phosphate <=> D-Ribulose 5-phosphate. D-Ribulose 5-phosphate <=> D-Xylulose 5-phosphate (R01529, EC 5.1.3.1). Catalysed by ribulose-phosphate 3-epimerase: rpe (MMOS7_12220).
(5) D-Ribulose 5-phosphate <=> D-Ribose 5-phosphate. D-Ribose 5-phosphate <=> D-Ribulose 5-phosphate (R01056, EC 5.3.1.6). Catalysed by ribose 5-phosphate isomerase A: rpiA (MMOS7_12970).

Pentose phosphate pathway, archaea, fructose-6P => ribose-5P (module M00580, complete in this genome):
(1) D-Fructose 6-phosphate <=> D-arabino-Hex-3-ulose 6-phosphate. D-arabino-Hex-3-ulose 6-phosphate <=> D-Fructose 6-phosphate (R05339, EC 5.3.1.27). Catalysed by 3-hexulose-6-phosphate synthase / 6-phospho-3-hexuloisomerase: MMOS7_13770.
(2) D-arabino-Hex-3-ulose 6-phosphate <=> D-Ribulose 5-phosphate. D-Ribulose 5-phosphate + Formaldehyde <=> D-arabino-Hex-3-ulose 6-phosphate (R05338, EC 4.1.2.43). Catalysed by 3-hexulose-6-phosphate synthase / 6-phospho-3-hexuloisomerase: MMOS7_13770.
(3) D-Ribulose 5-phosphate <=> D-Ribose 5-phosphate. Reaction R01056 (rpiA), as in step 5 of module M00007.

Pentose phosphate pathway (Pentose phosphate cycle) (module M00004, partly present):
(1) beta-D-Glucose 6-phosphate => D-Glucono-1,5-lactone 6-phosphate. Reaction R02736 or R10907. No gene is listed for this step.
(2) D-Glucono-1,5-lactone 6-phosphate => 6-Phospho-D-gluconate. Reaction R02035. No gene is listed for this step.
(3) 6-Phospho-D-gluconate => D-Ribulose 5-phosphate. Reaction R01528 or R10221. No gene is listed for this step.
(4) D-Ribulose 5-phosphate <=> D-Xylulose 5-phosphate. Reaction R01529 (rpe), as in step 4 of module M00007.
(5) From the product of step 3: D-Ribulose 5-phosphate <=> D-Ribose 5-phosphate. Reaction R01056 (rpiA), as in step 5 of module M00007.
(6) D-Ribose 5-phosphate + D-Xylulose 5-phosphate <=> Sedoheptulose 7-phosphate + D-Glyceraldehyde 3-phosphate. Reaction R01641 (MMOS7_12210, MMOS7_12230), as in step 3 of module M00007.
(7) Sedoheptulose 7-phosphate + D-Glyceraldehyde 3-phosphate <=> D-Erythrose 4-phosphate + D-Fructose 6-phosphate. Reaction R08575 (tal), as in step 2 of module M00007.
(8) D-Erythrose 4-phosphate + D-Xylulose 5-phosphate <=> D-Fructose 6-phosphate + D-Glyceraldehyde 3-phosphate. Reaction R01067 (MMOS7_12210, MMOS7_12230), as in step 1 of module M00007.
(9) D-Fructose 6-phosphate <=> alpha-D-Glucose 6-phosphate. alpha-D-Glucose 6-phosphate <=> D-Fructose 6-phosphate (R13199, EC 5.3.1.9). Catalysed by glucose-6-phosphate isomerase: pgi (MMOS7_14020).
(10) alpha-D-Glucose 6-phosphate <=> beta-D-Glucose 6-phosphate (R02739, EC 5.3.1.9). Catalysed by glucose-6-phosphate isomerase: pgi.

Further reactions:
* D-Fructose 1,6-bisphosphate <=> D-Glyceraldehyde 3-phosphate. D-Fructose 1,6-bisphosphate <=> Glycerone phosphate + D-Glyceraldehyde 3-phosphate (R01068, EC 4.1.2.13). Catalysed by fructose 1,6-bisphosphate aldolase/phosphatase: fbpA (MMOS7_03510); fructose-bisphosphate aldolase / 6-deoxy-5-ketofructose 1-phosphate synthase: fba (MMOS7_03270); fructose-bisphosphate aldolase / 2-amino-3,7-dideoxy-D-threo-hept-6-ulosonate synthase: MMOS7_07320.
* D-Ribose 5-phosphate <=> 5-Phospho-alpha-D-ribose 1-diphosphate. ATP + D-Ribose 5-phosphate <=> AMP + 5-Phospho-alpha-D-ribose 1-diphosphate (R01049, EC 2.7.6.1). Catalysed by ribose-phosphate pyrophosphokinase: prs (MMOS7_04250).
* D-Fructose 1,6-bisphosphate => D-Fructose 6-phosphate. D-Fructose 1,6-bisphosphate + H2O <=> D-Fructose 6-phosphate + Orthophosphate (R00762, EC 3.1.3.11). Catalysed by fructose 1,6-bisphosphate aldolase/phosphatase: fbpA.
* D-Fructose 6-phosphate => D-Fructose 1,6-bisphosphate. ADP + D-Fructose 6-phosphate <=> AMP + D-Fructose 1,6-bisphosphate (R05805, EC 2.7.1.146). Catalysed by ADP-dependent phosphofructokinase/glucokinase: pfkC (MMOS7_14030).
* alpha-D-Glucose 6-phosphate <=> beta-D-Fructose 6-phosphate (R02740, EC 5.3.1.9). Catalysed by glucose-6-phosphate isomerase: pgi.

Modules complete in this genome:
* PRPP biosynthesis, ribose-5P => PRPP (M00005)
* Pentose phosphate pathway, non-oxidative phase, fructose-6P => ribose-5P (M00007)
* Pentose phosphate pathway, archaea, fructose-6P => ribose-5P (M00580)
